# Fructose and mannose metabolism - Scardovia inopinata
KEGG pathway sij00051
Organism: Scardovia inopinata (Prokaryotes > Bacteria > Actinomycetota > Scardovia)
Projected from a reference pathway through KEGG orthologs, so not all of it need apply to this organism.
Class: Metabolism > Carbohydrate metabolism

GDP-Man biosynthesis, Fru-6P => GDP-Man (module M01000, partly present):
1. D-Fructose 6-phosphate <=> D-Mannose 6-phosphate. D-Mannose 6-phosphate <=> D-Fructose 6-phosphate (R00772, EC 5.3.1.8). Catalysed by mannose-6-phosphate isomerase: SCIP_0406.
2. D-Mannose 6-phosphate <=> D-Mannose 1-phosphate. Reaction R01818. No gene is listed for this step.
3. D-Mannose 1-phosphate => GDP-mannose. GTP + D-Mannose 1-phosphate <=> Diphosphate + GDP-mannose (R00885, EC 2.7.7.13). Catalysed by mannose-1-phosphate guanylyltransferase: SCIP_1274.

Further reactions:
- D-Fructose => D-Fructose 6-phosphate. ATP + D-Fructose <=> ADP + D-Fructose 6-phosphate (R00760, EC 2.7.1.4). Catalysed by fructokinase: SCIP_0826, SCIP_0871.
- D-Fructose 1,6-bisphosphate <=> D-Glyceraldehyde 3-phosphate. D-Fructose 1,6-bisphosphate <=> Glycerone phosphate + D-Glyceraldehyde 3-phosphate (R01068, EC 4.1.2.13). Catalysed by fructose-bisphosphate aldolase, class II: SCIP_1360.
- D-Glyceraldehyde 3-phosphate <=> Glycerone phosphate (R01015, EC 5.3.1.1). Catalysed by triosephosphate isomerase (TIM): SCIP_0661.
- D-Fructose 1-phosphate <=> Glycerone phosphate + D-Glyceraldehyde (R02568, EC 4.1.2.13). Catalysed by fructose-bisphosphate aldolase, class II: SCIP_1360.
- alpha-D-Glucose <=> D-Fructose (R00878, EC 5.3.1.5). Catalysed by xylose isomerase: SCIP_0857.
